One subsystem of EMBL GEMs Mycoplasma agalactiae PG2, a genome-scale metabolic model of Mycoplasma agalactiae PG2: 36 reactions and 3 genes.
The model file names no subsystems; reactions are grouped by the subsystem or pathway that their identifiers have in BiGG, VMH, KEGG or MetaCyc, so a group may be only a fragment of its pathway.

reaction | equation | compartment | EC | gene rule | PMID
1,2 diacylglycerol transport via flipping (periplasm to cytoplasm, n-C16:0) | 1,2-Diacyl-sn-glycerol (dihexadecanoyl, n-C16:0) [periplasm] → 1,2-Diacyl-sn-glycerol (dihexadecanoyl, n-C16:0) [cytosol] | several | - | - | -
2-Acyl-sn-glycero-3-phosphatidate (n-C14:0) transporter via facilitated diffusion (periplasm) | 2-tetradecanoyl-sn-glycerol 3-phosphate [periplasm] → 2-tetradecanoyl-sn-glycerol 3-phosphate [cytosol] | several | - | - | -
2-Acyl-sn-glycero-3-phosphatidate (n-C16:1) transporter via facilitated diffusion (periplasm) | 2-hexadec-9-enoyl-sn-glycerol 3-phosphate [periplasm] → 2-hexadec-9-enoyl-sn-glycerol 3-phosphate [cytosol] | several | - | - | -
2-Acyl-sn-glycero-3-phosphatidate (n-C18:0) transporter via facilitated diffusion (periplasm) | 2-octadecanoyl-sn-glycerol 3-phosphate [periplasm] → 2-octadecanoyl-sn-glycerol 3-phosphate [cytosol] | several | - | - | -
2-Acyl-sn-glycero-3-phosphatidate (n-C18:1) transporter via facilitated diffusion (periplasm) | 2-octadec-11-enoyl-sn-glycerol 3-phosphate [periplasm] → 2-octadec-11-enoyl-sn-glycerol 3-phosphate [cytosol] | several | - | - | -
2-Acyl-sn-glycero-3-phosphoethanolamine (n-C12:0) transporter via facilitated diffusion (periplasm) | 2-Acyl-sn-glycero-3-phosphoethanolamine (n-C12:0) [periplasm] → 2-Acyl-sn-glycero-3-phosphoethanolamine (n-C12:0) [cytosol] | several | - | - | -
2-Acyl-sn-glycero-3-phosphoethanolamine (n-C14:1) transporter via facilitated diffusion (periplasm) | 2-Acyl-sn-glycero-3-phosphoethanolamine (n-C14:1) [periplasm] → 2-Acyl-sn-glycero-3-phosphoethanolamine (n-C14:1) [cytosol] | several | - | - | -
2-Acyl-sn-glycero-3-phosphoethanolamine (n-C16:0) transporter via facilitated diffusion (periplasm) | 2-Acyl-sn-glycero-3-phosphoethanolamine (n-C16:0) [periplasm] → 2-Acyl-sn-glycero-3-phosphoethanolamine (n-C16:0) [cytosol] | several | - | - | -
2-Acyl-sn-glycero-3-phosphoethanolamine (n-C16:1) transporter via facilitated diffusion (periplasm) | 2-Acyl-sn-glycero-3-phosphoethanolamine (n-C16:1) [periplasm] → 2-Acyl-sn-glycero-3-phosphoethanolamine (n-C16:1) [cytosol] | several | - | - | -
2-Acyl-sn-glycero-3-phosphoethanolamine (n-C18:0) transporter via facilitated diffusion (periplasm) | 2-Acyl-sn-glycero-3-phosphoethanolamine (n-C18:0) [periplasm] → 2-Acyl-sn-glycero-3-phosphoethanolamine (n-C18:0) [cytosol] | several | - | - | -
2-Acyl-sn-glycero-3-phosphoethanolamine (n-C18:1) transporter via facilitated diffusion (periplasm) | 2-Acyl-sn-glycero-3-phosphoethanolamine (n-C18:1) [periplasm] → 2-Acyl-sn-glycero-3-phosphoethanolamine (n-C18:1) [cytosol] | several | - | - | -
L-ascorbate transport via PEP:Pyr PTS (periplasm) | Phosphoenolpyruvate [cytosol] + L-Ascorbate [periplasm] → L-ascorbate-6-phosphate [cytosol] + Pyruvate [cytosol] | several | - | - | -
Iron (III) transport via ABC system (GTP) (periplasm) | GTP [cytosol] + H2O [cytosol] + Fe3+ [periplasm] → Fe3+ [cytosol] + GDP [cytosol] + H+ [cytosol] + Phosphate [cytosol] | several | - | era [WP_011949297_1] | -
Glycerol-3-phosphate : phosphate antiporter (periplasm) | Phosphate [cytosol] + Glycerol 3-phosphate [periplasm] → Glycerol 3-phosphate [cytosol] + Phosphate [periplasm] | several | - | - | -
Glycerol transport via channel (periplasm) | Glycerol [cytosol] ⇌ Glycerol [periplasm] | several | - | none (spontaneous) | -
H2O transport via diffusion (periplasm) | H2O [periplasm] ⇌ H2O [cytosol] | several | - | none (spontaneous) | -
Phosphatidate transport via ABC system (n-C14:0, periplasm) | ATP [cytosol] + H2O [cytosol] + 1,2-ditetradecanoyl-sn-glycerol 3-phosphate [cytosol] → ADP [cytosol] + H+ [cytosol] + Phosphate [cytosol] + 1,2-ditetradecanoyl-sn-glycerol 3-phosphate [periplasm] | several | - | MAG_RS01620 [WP_011949485_1] or MAG_RS03055 [WP_011949756_1] | -
Phosphatidate transport via ABC system (n-C16:0, periplasm) | ATP [cytosol] + H2O [cytosol] + 1,2-dihexadecanoyl-sn-glycerol 3-phosphate [cytosol] → ADP [cytosol] + H+ [cytosol] + Phosphate [cytosol] + 1,2-dihexadecanoyl-sn-glycerol 3-phosphate [periplasm] | several | - | MAG_RS01620 [WP_011949485_1] or MAG_RS03055 [WP_011949756_1] | -
Phosphatidate transport via ABC system (n-C16:1, periplasm) | ATP [cytosol] + H2O [cytosol] + 1,2-dihexadec-9-enoyl-sn-glycerol 3-phosphate [cytosol] → ADP [cytosol] + H+ [cytosol] + Phosphate [cytosol] + 1,2-dihexadec-9-enoyl-sn-glycerol 3-phosphate [periplasm] | several | - | MAG_RS01620 [WP_011949485_1] or MAG_RS03055 [WP_011949756_1] | -
Phosphatidate transport via ABC system (n-C18:0, periplasm) | ATP [cytosol] + H2O [cytosol] + 1,2-dioctadecanoyl-sn-glycerol 3-phosphate [cytosol] → ADP [cytosol] + H+ [cytosol] + Phosphate [cytosol] + 1,2-dioctadecanoyl-sn-glycerol 3-phosphate [periplasm] | several | - | MAG_RS01620 [WP_011949485_1] or MAG_RS03055 [WP_011949756_1] | -
Phosphatidylethanolamine transport via ABC system (n-C12:0, periplasm) | ATP [cytosol] + H2O [cytosol] + Phosphatidylethanolamine (didodecanoyl, n-C12:0) [cytosol] → ADP [cytosol] + H+ [cytosol] + Phosphate [cytosol] + Phosphatidylethanolamine (didodecanoyl, n-C12:0) [periplasm] | several | - | MAG_RS01620 [WP_011949485_1] or MAG_RS03055 [WP_011949756_1] | -
Phosphatidylethanolamine transport via ABC system (n-C14:0, periplasm) | ATP [cytosol] + H2O [cytosol] + Phosphatidylethanolamine (ditetradecanoyl, n-C14:0) [cytosol] → ADP [cytosol] + H+ [cytosol] + Phosphate [cytosol] + Phosphatidylethanolamine (ditetradecanoyl, n-C14:0) [periplasm] | several | - | MAG_RS01620 [WP_011949485_1] or MAG_RS03055 [WP_011949756_1] | -
Phosphatidylethanolamine transport via ABC system (n-C14:1, periplasm) | ATP [cytosol] + H2O [cytosol] + Phosphatidylethanolamine (ditetradec-7-enoyl, n-C14:1) [cytosol] → ADP [cytosol] + H+ [cytosol] + Phosphate [cytosol] + Phosphatidylethanolamine (ditetradec-7-enoyl, n-C14:1) [periplasm] | several | - | MAG_RS01620 [WP_011949485_1] or MAG_RS03055 [WP_011949756_1] | -
Phosphatidylethanolamine transport via ABC system (n-C16:0, periplasm) | ATP [cytosol] + H2O [cytosol] + Phosphatidylethanolamine (dihexadecanoyl, n-C16:0) [cytosol] → ADP [cytosol] + H+ [cytosol] + Phosphate [cytosol] + Phosphatidylethanolamine (dihexadecanoyl, n-C16:0) [periplasm] | several | - | MAG_RS01620 [WP_011949485_1] or MAG_RS03055 [WP_011949756_1] | -
Phosphatidylethanolamine transport via ABC system (n-C16:1, periplasm) | ATP [cytosol] + H2O [cytosol] + Phosphatidylethanolamine (dihexadec-9enoyl, n-C16:1) [cytosol] → ADP [cytosol] + H+ [cytosol] + Phosphate [cytosol] + Phosphatidylethanolamine (dihexadec-9enoyl, n-C16:1) [periplasm] | several | - | MAG_RS01620 [WP_011949485_1] or MAG_RS03055 [WP_011949756_1] | -
Phosphatidylethanolamine transport via ABC system (n-C18:0, periplasm) | ATP [cytosol] + H2O [cytosol] + Phosphatidylethanolamine (dioctadecanoyl, n-C18:0) [cytosol] → ADP [cytosol] + H+ [cytosol] + Phosphate [cytosol] + Phosphatidylethanolamine (dioctadecanoyl, n-C18:0) [periplasm] | several | - | MAG_RS01620 [WP_011949485_1] or MAG_RS03055 [WP_011949756_1] | -
Phosphatidylethanolamine transport via ABC system (n-C18:1, periplasm) | ATP [cytosol] + H2O [cytosol] + Phosphatidylethanolamine (dioctadec-11-enoyl, n-C18:1) [cytosol] → ADP [cytosol] + H+ [cytosol] + Phosphate [cytosol] + Phosphatidylethanolamine (dioctadec-11-enoyl, n-C18:1) [periplasm] | several | - | MAG_RS01620 [WP_011949485_1] or MAG_RS03055 [WP_011949756_1] | -
Phosphatidylglycerol transport via ABC system (n-C12:0, periplasm) | ATP [cytosol] + H2O [cytosol] + Phosphatidylglycerol (didodecanoyl, n-C12:0) [cytosol] → ADP [cytosol] + H+ [cytosol] + Phosphate [cytosol] + Phosphatidylglycerol (didodecanoyl, n-C12:0) [periplasm] | several | - | MAG_RS01620 [WP_011949485_1] or MAG_RS03055 [WP_011949756_1] | -
Phosphatidylglycerol transport via ABC system (n-C16:0, periplasm) | ATP [cytosol] + H2O [cytosol] + Phosphatidylglycerol (dihexadecanoyl, n-C16:0) [cytosol] → ADP [cytosol] + H+ [cytosol] + Phosphate [cytosol] + Phosphatidylglycerol (dihexadecanoyl, n-C16:0) [periplasm] | several | - | MAG_RS01620 [WP_011949485_1] or MAG_RS03055 [WP_011949756_1] | -
Phosphatidylglycerol transport via ABC system (n-C18:1, periplasm) | ATP [cytosol] + H2O [cytosol] + Phosphatidylglycerol (dioctadec-11-enoyl, n-C18:1) [cytosol] → ADP [cytosol] + H+ [cytosol] + Phosphate [cytosol] + Phosphatidylglycerol (dioctadec-11-enoyl, n-C18:1) [periplasm] | several | - | MAG_RS01620 [WP_011949485_1] or MAG_RS03055 [WP_011949756_1] | -
Phosphatidylglycerophosphate transport via ABC system (n-C16:0, periplasm) | ATP [cytosol] + H2O [cytosol] + Phosphatidylglycerophosphate (dihexadecanoyl, n-C16:0) [cytosol] → ADP [cytosol] + H+ [cytosol] + Phosphate [cytosol] + Phosphatidylglycerophosphate (dihexadecanoyl, n-C16:0) [periplasm] | several | - | MAG_RS01620 [WP_011949485_1] or MAG_RS03055 [WP_011949756_1] | -
L-Prolinylglycine (Pro-Gly) transport via ABC system (periplasm) | ATP [cytosol] + H2O [cytosol] + L-Prolinylglycine [periplasm] → ADP [cytosol] + H+ [cytosol] + Phosphate [cytosol] + L-Prolinylglycine [cytosol] | several | - | - | -
Quinate transport (periplasm) | Quinate [periplasm] ⇌ Quinate [cytosol] | several | - | - | -
Salmochelin S4 transport via ABC system periplasm | ATP [cytosol] + H2O [cytosol] + Salmochelin-S4 [cytosol] → ADP [cytosol] + H+ [cytosol] + Phosphate [cytosol] + Salmochelin-S4 [periplasm] | several | - | - | -
L-tryptophan reversible transport via proton symport (periplasm) | H+ [periplasm] + L-Tryptophan [periplasm] ⇌ H+ [cytosol] + L-Tryptophan [cytosol] | several | - | - | -
Urea transport via facilitate diffusion (periplasm) | Urea [periplasm] ⇌ Urea [cytosol] | several | - | - | -

Subsystem: Transport, Inner Membrane